A KEGG organism pathway
Organism: Tardiphaga sp. 709 (Prokaryotes > Bacteria > Alphaproteobacteria > Tardiphaga)
Genes are placed on KEGG's reference pathway by orthology. The organism may not use every step.
Only part of this genome's gene assignments is listed here.

Genes:
* secA (RSO67_15475): preprotein translocase subunit SecA [K03070; EC 7.4.2.8]
* secE (RSO67_05800): preprotein translocase subunit SecE [K03073]
* secF (RSO67_00750): preprotein translocase subunit SecF [K03074]
* secG (RSO67_00490): preprotein translocase subunit SecG [K03075]
* secY (RSO67_05585): preprotein translocase subunit SecY [K03076]
* ftsY (RSO67_18495): fused signal recognition particle receptor [K03110]
* tatB (RSO67_00690): sec-independent protein translocase protein TatB [K03117]
* tatC (RSO67_00695): sec-independent protein translocase protein TatC [K03118]
* yajC (RSO67_00740): preprotein translocase subunit YajC [K03210]
* yidC (RSO67_21125): YidC/Oxa1 family membrane protein insertase [K03217]
* RSO67_28055: TolC family outer membrane protein [K12340]

The pathway described above: Bacterial secretion system - Tardiphaga sp. 709
KEGG pathway tard03070
Class: Environmental Information Processing > Membrane transport

Gram-negative bacteria secrete a wide range of proteins whose functions include biogenesis of organelles, such as pilli and flagella, nutrient acquisition, virulence, and efflux of drugs and other toxins. Six distinct secretion systems have been shown to mediate protein export through the inner and outer membranes of Gram-negative bacteria. These pathways are highly conserved throughout the Gram-negative bacterial species. In Gram-positive bacteria, secreted proteins are commonly translocated across the single membrane by the Sec pathway or the two-arginine (Tat) pathway.
